MapMan bin: RNA biosynthesis > DNA-dependent RNA polymerase (Pol) complexes > Pol I-V shared regulatory components > subunit 3
Species: Oryza alta
Database: MapMan bin assignment (PLAZA 5.0)
Identifier: 15.1.6.1
Parent bin: RNA biosynthesis > DNA-dependent RNA polymerase (Pol) complexes > Pol I-V shared regulatory components

Genes assigned to this bin (2):
- GWHGAZTO096498
- GWHGAZTO049907
